# DNA damage response > nucleotide excision repair (NER)

Organism: Carica papaya
Source: MapMan bin assignment (PLAZA 5.0)

DNA damage response > nucleotide excision repair (NER) > global genome nucleotide excision repair (GG-NER) (4):
- Cpa.g.sc17.69
- Cpa.g.sc116.55
- Cpa.g.sc112.28
- Cpa.g.sc55.154

DNA damage response > nucleotide excision repair (NER) > transcription-coupled nucleotide excision repair (TC-NER) (7):
Cpa.g.sc85.1 Cpa.g.sc142.25 Cpa.g.sc96.25 Cpa.g.c42471 Cpa.g.sc165.16 Cpa.g.sc103.36 Cpa.g.sc1493.1

DNA damage response > nucleotide excision repair (NER) > multi-functional TFIIh complex (11):
Cpa.g.sc180.13, Cpa.g.sc29.74, Cpa.g.sc27.58, Cpa.g.sc170.18, Cpa.g.sc139.77, Cpa.g.sc52.27, Cpa.g.sc181.12, Cpa.g.sc36.54, Cpa.g.sc3.443, Cpa.g.sc28.137, Cpa.g.sc199.22

DNA damage response > nucleotide excision repair (NER) > XPF-ERCC1 DNA repair endonuclease complex (2):
- Cpa.g.sc98.72
- Cpa.g.sc1183.2

Identifier: 14.6
Parent bin: DNA damage response
Child terms with annotated genes: DNA damage response > nucleotide excision repair (NER) > global genome nucleotide excision repair (GG-NER) (4); DNA damage response > nucleotide excision repair (NER) > transcription-coupled nucleotide excision repair (TC-NER) (7); DNA damage response > nucleotide excision repair (NER) > multi-functional TFIIh complex (11); DNA damage response > nucleotide excision repair (NER) > XPF-ERCC1 DNA repair endonuclease complex (2)
